EMBL GEMs Acetobacterium bakii DSM 8239: Oxidative Phosphorylation
Organism: Acetobacterium bakii DSM 8239
6 reactions and 6 genes.
The model file names no subsystems; reactions are grouped by the subsystem or pathway that their identifiers have in BiGG, VMH, KEGG or MetaCyc, so a group may be only a fragment of its pathway.

reaction | equation | compartment | EC | gene rule | PMID
Calcium transport via ABC system | ATP [cytosol] + H2O [cytosol] + Calcium [extracellular space] -> ADP [cytosol] + Calcium [cytosol] + H+ [cytosol] + Phosphate [cytosol] | several | 3.6.3.8 | WP_050739966.1 or WP_050740424.1 | -
Glucose dehydrogenase (ubiquinone-8 as acceptor) (periplasm) | Ubiquinone-8 [cytosol] + D-Glucose [periplasm] + H2O [periplasm] -> Ubiquinol-8 [cytosol] + D-Gluconate [periplasm] + H+ [periplasm] | several | - | WP_050740922.1 | -
Hydrogenase (Demethylmenaquinone-8: 2 protons) | 2-Demethylmenaquinone 8 [cytosol] + 2 H+ [cytosol] + H2 [cytosol] -> 2-Demethylmenaquinol 8 [cytosol] + 2 H+ [extracellular space] | several | 1.18.99.1 | - | -
NADH dehydrogenase (menaquinone-8 & 0 protons) | H+ + Menaquinone 8 + Nicotinamide adenine dinucleotide - reduced -> Menaquinol 8 + Nicotinamide adenine dinucleotide | cytosol | - | WP_050741354.1 | -
NADPH Quinone Reductase (Menaquinone-8) | H+ + Menaquinone 8 + Nicotinamide adenine dinucleotide phosphate - reduced -> Menaquinol 8 + Nicotinamide adenine dinucleotide phosphate | cytosol | - | WP_050741354.1 | -
Thioredoxin reductase (NADPH) | H+ + Nicotinamide adenine dinucleotide phosphate - reduced + Oxidized thioredoxin -> Nicotinamide adenine dinucleotide phosphate + Reduced thioredoxin | cytosol | 1.8.1.9 | WP_050739373.1 or WP_083439414.1 | -

Genes: WP_050739966.1, WP_050740424.1, WP_050740922.1, WP_050741354.1, WP_050739373.1, WP_083439414.1